Cysteine Metabolism in Clostridium paradoxum JW YL 7 DSM 7308
Subsystem of EMBL GEMs Clostridium paradoxum JW YL 7 DSM 7308, a genome-scale metabolic model of Clostridium paradoxum JW YL 7 DSM 7308. It holds 12 reactions and 14 genes.
The model file names no subsystems; reactions are grouped by the subsystem or pathway that their identifiers have in BiGG, VMH, KEGG or MetaCyc, so a group may be only a fragment of its pathway.

- Cys-Gly + H2O → L-Cysteine + Glycine in the cytosol. Alanyl aminopeptidase (cys-gly) (EC 3.4.13.18), encoded by WP_066069998.1 or WP_066071759.1 or WP_072280224.1.
- O-Acetyl-L-serine + Reduced thioredoxin + Thiosulfate ⇌ Acetate + L-Cysteine + H+ + Sulfite + Oxidized thioredoxin in the cytosol. Cysteine synthase  Thiosulfate (EC 2.5.1.47, 2.5.1.49, 4.2.99.8), encoded by WP_083528218.1.
- L-Cysteine + H2O → Hydrogen sulfide + Ammonium + Pyruvate in the cytosol. Cysteine Desulfhydrase (EC 4.4.1.8), encoded by WP_066069705.1 or WP_066070825.1 or WP_066072471.1.
- O-Acetyl-L-serine + Hydrogen sulfide → Acetate + L-Cysteine + H+ in the cytosol. Cysteine synthase (EC 2.5.1.65), encoded by WP_083528218.1.
- L-Cysteine → L-Alanine + Sulfur in the cytosol. Cysteine desulfurase, encoded by WP_066069998.1.
- O-Acetyl-L-serine + Hydrogen sulfide → Acetate + L-Cysteine in the cytosol. Cysteine synthase (EC 2.5.1.47, 2.5.1.65), encoded by WP_083528218.1.
- ATP + GTP + H2O + Sulfate → Adenosine 5'-phosphosulfate + GDP + Phosphate + Diphosphate in the cytosol. Sulfate adenyltransferase (EC 2.7.7.4), encoded by WP_066067286.1.
- Adenosine 5'-phosphosulfate + ATP → ADP + H+ + 3'-Phosphoadenylyl sulfate in the cytosol. Adenylyl-sulfate kinase (EC 2.7.1.25), encoded by WP_066071671.1.
- 3'-Phosphoadenylyl sulfate + Reduced thioredoxin → 2 H+ + Adenosine 3',5'-bisphosphate + Sulfite + Oxidized thioredoxin in the cytosol. Phosphoadenylyl-sulfate reductase (thioredoxin) (EC 1.8.4.8), encoded by WP_066069879.1 or WP_066070195.1.
- H2O + Adenosine 3',5'-bisphosphate → AMP + Phosphate in the cytosol. 3',5'-bisphosphate nucleotidase (EC 3.1.3.7), encoded by WP_066069816.1.
- Acetyl-CoA + L-Serine ⇌ O-Acetyl-L-serine + CoA in the cytosol. Serine O-acetyltransferase (EC 2.3.1.30), encoded by WP_066067266.1.
- O-Acetyl-L-serine + Thiosulfate → Acetate + S-Sulfo-L-cysteine in the cytosol. O-acetyl-L-serine sulfhydrylase (EC 2.5.1.47), encoded by WP_066069500.1 or WP_083528218.1.

Genes: WP_066071671.1, WP_083528218.1, WP_066069998.1, WP_066071759.1, WP_072280224.1, WP_066069816.1, WP_066069705.1, WP_066070825.1, WP_066072471.1, WP_066069879.1, WP_066070195.1, WP_066067286.1, WP_066067266.1, WP_066069500.1